Target: LINC00575
Organism: Homo sapiens
Evidence: text mining, prediction, high-throughput screens or automatic expansion of pathway diagrams; not curated as such by hand
Identifier: Q6W349
Protein name: Putative uncharacterized protein encoded by LINC00575

Text-mined or predicted regulation:
Transcription factors without a cited paper, each regulates transcription of LINC00575: CEBPA, CTCF, E2F1, EGR1 [PAZAR, DoRothEA confidence D]